Pathway: Gastric cancer - Bos javanicus (banteng)
KEGG pathway bjv05226
Organism: Bos javanicus (banteng) (Eukaryotes > Animals > Mammals > Artiodactyla)
Projected from a reference pathway through KEGG orthologs, so not all of it need apply to this organism.
Only part of this genome's gene assignments is listed here.
Class: Human Diseases > Cancer: specific types

## Interactions and regulation (reference wiring, genes placed by orthology)
  WNT1 group (WNT1, WNT2B, WNT2, WNT4, WNT5A, WNT5B, WNT6, WNT10A, WNT10B, WNT11, WNT16) activates the complex of LRP5/LRP6 + FZD7 group (FZD7, FZD1, FZD2, FZD3, FZD4, FZD5, FZD8, FZD6, FZD10, FZD9).
  FZD7 group activates DVL1/DVL2/DVL3.
  DVL1/DVL2/DVL3 binds FRAT2.
  DVL1/DVL2/DVL3 inhibits GSK3B.
  The complex of AXIN1/AXIN2 + APC2/APC + GSK3B inhibits CTNNB1 by phosphorylation.
  CTNNB1 activates TCF7.
  TCF7 induces expression of MYC and CCND1.
  Retinoate/9-cis-Retinoic acid activates the complex of RARB + RXRA/RXRG (this link is lost in the disease state).
  TP53 has lost its interaction with GADD45A/GADD45B/GADD45G, BAX, BAK1 and POLK.
  EGF activates the complex of ERBB2 + EGFR.
  The complex of ERBB2 + EGFR activates SHC1 group (SHC1, SHC2, SHC3, SHC4) and PIK3CD group (PIK3CD, PIK3CA, PIK3CB, PIK3R1, PIK3R3, PIK3R2).
  SHC1 group activates GRB2.
  GRB2 activates SOS2/SOS1.
  SOS2/SOS1 activates KRAS/NRAS.
  KRAS/NRAS activates ARAF/BRAF/RAF1.
  ARAF/BRAF/RAF1 activates MAP2K1/MAP2K2 by phosphorylation.
  MAP2K1/MAP2K2 activates MAPK1/MAPK3 by phosphorylation.
  PIK3CD group activates Phosphatidylinositol-3,4,5-trisphosphate.
  Phosphatidylinositol-3,4,5-trisphosphate activates AKT3/AKT2/AKT1.
  AKT3/AKT2/AKT1 indirectly activates MTOR.
  AKT3/AKT2/AKT1 inhibits TP53 by phosphorylation.
  TP53 inhibits BCL2.
  MTOR activates RPS6KB1/RPS6KB2.
  TERT activates DNA.
  TGFB2/TGFB3 activates TGFBR2.
  TGFBR2 has lost its interaction with SMAD2/SMAD3.
  SMAD2/SMAD3 binds SMAD4.
  SMAD2/SMAD3 induces expression of CDKN2B (this link is lost in the disease state).
  CDKN1B inhibits the complex of CCNE1/CCNE2 + CDK2 (this link is lost in the disease state).
  The complex of CCNE1/CCNE2 + CDK2 phosphorylates RB1.
  RB1 dissociates from E2F1/E2F2.
  133230354 [CDH1] binds CTNNA3/CTNNA1/CTNNA2 and JUP.
  133230354 [CDH1] binds CTNNB1 (missing interaction).
  HGF activates MET.
  MET activates GRB2 and GAB1.
  GAB1 activates PIK3CD group.
  AKT3/AKT2/AKT1 inhibits GSK3B.
  FGF1 group (FGF1, FGF18, FGF10, FGF8, FGF20, FGF3, FGF4, FGF16, FGF6, FGF5, FGF22, FGF17, FGF7, FGF9, FGF23) activates FGFR2.
  FGFR2 activates GRB2 and GAB1.
  TERT activates DNA.
  TP53 induces expression of GADD45A/GADD45B/GADD45G, BAX, BAK1 and POLK (this link is lost in the disease state).

## Genes
  WNT2B (133244096): wingless-type MMTV integration site family, member 2 [K00182]
  WNT2 (133246085): wingless-type MMTV integration site family, member 2 [K00182]
  WNT4 (133233807): wingless-type MMTV integration site family, member 4 [K00408]
  WNT5A (133235297): wingless-type MMTV integration site family, member 5 [K00444]
  WNT5B (133248330): wingless-type MMTV integration site family, member 5 [K00444]
  WNT6 (133229041): wingless-type MMTV integration site family, member 6 [K00445]
  PIK3CD (133227815): phosphatidylinositol-4,5-bisphosphate 3-kinase catalytic subunit alpha/beta/delta [K00922; EC 2.7.1.153]
  PIK3CA (133246704): phosphatidylinositol-4,5-bisphosphate 3-kinase catalytic subunit alpha/beta/delta [K00922; EC 2.7.1.153]
  PIK3CB (133249688): phosphatidylinositol-4,5-bisphosphate 3-kinase catalytic subunit alpha/beta/delta [K00922; EC 2.7.1.153]
  WNT10A (133229034): wingless-type MMTV integration site family, member 10 [K01357]
  WNT10B (133247447): wingless-type MMTV integration site family, member 10 [K01357]
  WNT11 (133226876): wingless-type MMTV integration site family, member 11 [K01384]
  WNT16 (133246348): wingless-type MMTV integration site family, member 16 [K01558]
  APC2 (133251203): adenomatosis polyposis coli protein [K02085]
  APC (133255512): adenomatosis polyposis coli protein [K02085]
  CTNNB1 (133235098): catenin beta 1 [K02105]
  AXIN1 (133238017): axin 1 [K02157]
  BAX (133230911): apoptosis regulator BAX [K02159]
  BCL2 (133237830): apoptosis regulator Bcl-2 [K02161]
  CDK2 (133247727): cyclin-dependent kinase 2 [K02206; EC 2.7.11.22]
  FZD2 (133232550): frizzled 2 [K02235]
  FZD3 (133252443): frizzled 3 [K02329]
  DVL1 (133227937): segment polarity protein dishevelled [K02353]
  DVL2 (133232041): segment polarity protein dishevelled [K02353]
  DVL3 (133246167): segment polarity protein dishevelled [K02353]
  FZD4 (133241028): frizzled 4 [K02354]
  FZD5 (133227871): frizzled 5/8 [K02375]
  FZD8 (133259069): frizzled 5/8 [K02375]
  FZD6 (133260647): frizzled 6 [K02376]
  FZD7 (133227272): frizzled 1/7 [K02432]
  FZD1 (133245807): frizzled 1/7 [K02432]
  TCF7 (133251270): transcription factor 7 [K02620]
  PIK3R1 (133233505): phosphoinositide-3-kinase regulatory subunit alpha/beta/delta [K02649]
  PIK3R3 (133244661): phosphoinositide-3-kinase regulatory subunit alpha/beta/delta [K02649]
  PIK3R2 (133250392): phosphoinositide-3-kinase regulatory subunit alpha/beta/delta [K02649]
  FZD10 (133228732): frizzled 9/10 [K02842]
  FZD9 (133238615): frizzled 9/10 [K02842]
  LRP5 (133241562): low density lipoprotein receptor-related protein 5/6 [K03068]
  LRP6 (133248091): low density lipoprotein receptor-related protein 5/6 [K03068]
  GSK3B (133237455): glycogen synthase kinase 3 beta [K03083; EC 2.7.11.26]
  FRAT2 (133239237): frequently rearranged in advanced T-cell lymphomas 2 [K03096]
  SOS2 (133255258): son of sevenless [K03099]
  SOS1 (133256909): son of sevenless [K03099]
  WNT1 (133247450): wingless-type MMTV integration site family, member 1 [K03209]
  POLK (133255566): DNA polymerase kappa [K03511; EC 2.7.7.7]
  EGF (133249260): epidermal growth factor [K04357]
  FGF18 (133233412): fibroblast growth factor [K04358]
  FGF10 (133233618): fibroblast growth factor [K04358]
  FGF8 (133239086): fibroblast growth factor [K04358]
  FGF20 (133240135): fibroblast growth factor [K04358]
  FGF3 (133241737): fibroblast growth factor [K04358]
  FGF4 (133241874): fibroblast growth factor [K04358]
  FGF16 (133243135): fibroblast growth factor [K04358]
  FGF6 (133248287): fibroblast growth factor [K04358]
  FGF5 (133249765): fibroblast growth factor [K04358]
  FGF22 (133251175): fibroblast growth factor [K04358]
  FGF17 (133253327): fibroblast growth factor [K04358]
  FGF7 (133254671): fibroblast growth factor [K04358]
  FGF9 (133258415): fibroblast growth factor [K04358]
  EGFR (133234980): epidermal growth factor receptor [K04361; EC 2.7.10.1]
  GRB2 (133232885): growth factor receptor-bound protein 2 [K04364]
  BRAF (133246503): B-Raf proto-oncogene serine/threonine-protein kinase [K04365; EC 2.7.11.1]
  RAF1 (133235543): RAF proto-oncogene serine/threonine-protein kinase [K04366; EC 2.7.11.1]
  MAP2K1 (133255661): mitogen-activated protein kinase kinase 1 [K04368; EC 2.7.12.2]
  MAP2K2 (133250870): mitogen-activated protein kinase kinase 2 [K04369; EC 2.7.12.2]
  MAPK1 (133229177): mitogen-activated protein kinase 1/3 [K04371; EC 2.7.11.24]
  MAPK3 (133238450): mitogen-activated protein kinase 1/3 [K04371; EC 2.7.11.24]
  MYC (133260342): Myc proto-oncogene protein [K04377]
  AXIN2 (133232984): axin 2 [K04385]
  TGFBR2 (133234995): TGF-beta receptor type-2 [K04388; EC 2.7.11.30]
  GADD45A (133244445): growth arrest and DNA-damage-inducible protein [K04402]
  GADD45B (133250924): growth arrest and DNA-damage-inducible protein [K04402]
  GADD45G (133253074): growth arrest and DNA-damage-inducible protein [K04402]
  TP53 (133231389): tumor protein p53 [K04451]
  AKT3 (133227689): RAC serine/threonine-protein kinase [K04456; EC 2.7.11.1]
  AKT2 (133230605): RAC serine/threonine-protein kinase [K04456; EC 2.7.11.1]
  AKT1 (133234666): RAC serine/threonine-protein kinase [K04456; EC 2.7.11.1]
  SMAD2 (133237722): mothers against decapentaplegic homolog 2 [K04500]
  SMAD4 (133237750): mothers against decapentaplegic homolog 4 [K04501]
  CCND1 (133241580): G1/S-specific cyclin-D1 [K04503]
  CDKN2B (133252495): cyclin-dependent kinase inhibitor 2B [K04685]
  RPS6KB1 (133231708): ribosomal protein S6 kinase beta [K04688; EC 2.7.11.1]
  RPS6KB2 (133241528): ribosomal protein S6 kinase beta [K04688; EC 2.7.11.1]
  ERBB2 (133232347): receptor tyrosine-protein kinase erbB-2 [K05083; EC 2.7.10.1]
  FGFR2 (133239485): fibroblast growth factor receptor 2 [K05093; EC 2.7.10.1]
  MET (133246088): proto-oncogene tyrosine-protein kinase Met [K05099; EC 2.7.10.1]
  HGF (133245981): hepatocyte growth factor [K05460]
  ABCB1 (133245959): ATP-binding cassette, subfamily B (MDR/TAP), member 1 [K05658; EC 7.6.2.2]
  133230354: cadherin 1, type 1, E-cadherin [K05689]
  CTNNA3 (133240397): catenin alpha [K05691]
  CTNNA1 (133251902): catenin alpha [K05691]
  CTNNA2 (133257172): catenin alpha [K05691]
  SHC1 (133239926): SHC-transforming protein 1 [K06279]
  RB1 (133258224): retinoblastoma-associated protein [K06618]
  CDKN1B (133248083): cyclin-dependent kinase inhibitor 1B [K06624]
  CCNE1 (133230410): G1/S-specific cyclin-E1 [K06626]
  CCNE2 (133260706): G1/S-specific cyclin-E1 [K06626]
  MTOR (133227796): serine/threonine-protein kinase mTOR [K07203; EC 2.7.11.1]
  KRAS (133248006): GTPase KRas [K07827]
  NRAS (133243503): GTPase NRas [K07828]
  RXRA (133257765): retinoid X receptor alpha [K08524]
  RXRG (133237597): retinoid X receptor gamma [K08526]
  RARB (133240087): retinoic acid receptor beta [K08528]
  MLH1 (133235044): DNA mismatch repair protein MLH1 [K08734]
  ARAF (133243257): A-Raf proto-oncogene serine/threonine-protein kinase [K08845; EC 2.7.11.1]
  E2F2 (133233586): transcription factor E2F2 [K09389]
  GAB1 (133228562): GRB2-associated-binding protein 1 [K09593]
  JUP (133232430): junction plakoglobin [K10056]
  TERT (133233798): telomerase reverse transcriptase [K11126; EC 2.7.7.49]
  SHH (133246692): sonic hedgehog [K11988]
  TGFB2 (133227587): transforming growth factor beta-2 [K13376]
  TGFB3 (133254999): transforming growth factor beta-3 [K13377]
  BAK1 (133236113): Bcl-2 homologous antagonist/killer [K14021]
  SHC2 (133251159): SHC-transforming protein 2 [K17447]
  SHC3 (133253079): SHC-transforming protein 3 [K17448]
  SHC4 (133254685): SHC-transforming protein 4 [K17449]
  E2F1 (133259620): transcription factor E2F1 [K17454]
  FGF1 (133251413): fibroblast growth factor 1 [K18496]
  FGF23 (133248289): fibroblast growth factor 23 [K22428]
  SMAD3 (133255670): mothers against decapentaplegic homolog 3 [K23605]
